Organism: Rattus norvegicus (translated from human by orthology)
Evidence: text mining, prediction, high-throughput screens or automatic expansion of pathway diagrams; not curated as such by hand

Text-mined or predicted regulation:
1. Transcription factors without a cited paper, each regulates transcription of [this gene product]: A0A8I5ZMQ8, A6IHU9, Egr1, Esr1, Fos, Foxa1, Foxp1, Gata3, Prdm14, Runx1, Tal1, Tfap2c, Tp53 [PAZAR, DoRothEA confidence D]; A6HB98, A6HC66, Arnt, Brf2, Clock, Hes1, Ncoa3, Nme2, Nrif1, Pax8, Relb, Smad4, Sox11 [ReMap, DoRothEA confidence D]

Target: Caln1
Identifier: Q06BI3
Protein name: Calcium-binding protein 8